Organism: Streptomyces taklimakanensis. Proteins placed by automatic annotation (unreviewed entries).

Sub-pathway: L-threonine from L-aspartate
Step 1 of 5: aspartate kinase (EC 2.7.2.4). Genes: F0L17_08165 (A0A6G2BAL9), F0L17_13695 (A0A6G2BD51)
  L-aspartate + ATP = 4-phospho-L-aspartate + ADP [RHEA:23776]
Step 2 of 5: aspartate-semialdehyde dehydrogenase (EC 1.2.1.11). Genes: asd (F0L17_04370, A0A6G2B7X0)
  L-aspartate 4-semialdehyde + phosphate + NADP(+) = 4-phospho-L-aspartate + NADPH + H(+) [RHEA:24284]
Step 3 of 5: homoserine dehydrogenase (EC 1.1.1.3). Genes: F0L17_18255 (A0A6G2BFG5)
  L-homoserine + NAD(+) = L-aspartate 4-semialdehyde + NADH + H(+) [RHEA:15757]
  L-homoserine + NADP(+) = L-aspartate 4-semialdehyde + NADPH + H(+) [RHEA:15761]
Step 4 of 5: homoserine kinase (EC 2.7.1.39). Genes: thrB (F0L17_18265, A0A6G2BFG2)
  L-homoserine + ATP = O-phospho-L-homoserine + ADP + H(+) [RHEA:13985]
Step 5 of 5: threonine synthase (EC 4.2.3.1). Genes: F0L17_18260 (A0A6G2BFX6)
  O-phospho-L-homoserine + H2O = L-threonine + phosphate [RHEA:10840]

Pathway: L-threonine biosynthesis (amino-acid biosynthesis) in Streptomyces taklimakanensis.
